Glycerol degradation via glycerol kinase pathway in Lutzomyia longipalpis

Class: Polyol metabolism. Proteins placed by automatic annotation (unreviewed entries).

Sub-pathway: sn-glycerol 3-phosphate from glycerol
Step 1 of 1: glycerol kinase (EC 2.7.1.30). Genes: LLOJ009889 (A0A1B0GLA8)
  glycerol + ATP = sn-glycerol 3-phosphate + ADP + H(+) [RHEA:21644]

Not placed at a step:
Other members. Genes: LLOJ009733 (A0A1B0F031)
